Glutamate metabolism in Mycobacterium iranicum DSM 45541
Subsystem of EMBL GEMs Mycobacterium iranicum DSM 45541, a genome-scale metabolic model of Mycobacterium iranicum DSM 45541. It holds 4 reactions and 10 genes.
The model file names no subsystems; reactions are grouped by the subsystem or pathway that their identifiers have in BiGG, VMH, KEGG or MetaCyc, so a group may be only a fragment of its pathway.

- ATP + L-Glutamate + Ammonium -> ADP + L-Glutamine + H+ + Phosphate in the cytosol. Glutamine synthetase (EC 6.3.1.2), encoded by WP_085174881.1 or WP_085175384.1 or WP_085176657.1 or (glnA [WP_024445394_1] and glnA [WP_024445399_1] and WP_085176869.1 and WP_085178033.1).
- 2-Oxoglutarate + L-Glutamine + H+ + NADPH -> 2 L-Glutamate + NADP+ in the cytosol. Glutamate synthase (NADPH) (EC 1.4.1.13), encoded by WP_085176353.1 and WP_085176355.1.
- L-Glutamate + H+ -> 4-Aminobutanoate + CO2 in the cytosol. Glutamate Decarboxylase (EC 4.1.1.15), encoded by ACZ02S_RS06200 [WP_024446287_1].
- L-Glutamate + H2O + NAD+ -> 2-Oxoglutarate + H+ + NADH + Ammonium in the cytosol. Glutamate dehydrogenase  NAD (EC 1.4.1.4), encoded by WP_085176618.1.

Genes: WP_085174881.1, WP_085175384.1, WP_085176657.1, glnA, WP_085176869.1, WP_085178033.1, ACZ02S_RS06200, WP_085176618.1, WP_085176353.1, WP_085176355.1